Pathway: Base excision repair - Megalobrama amblycephala (Wuchang bream)
KEGG pathway mamb03410
Organism: Megalobrama amblycephala (Wuchang bream) (Eukaryotes > Animals > Fishes > Cypriniformes)
The steps and any description are KEGG's general ones. This genome's genes are matched to them by orthology.
Class: Genetic Information Processing > Replication and repair

Base excision repair (BER) is the predominant DNA damage repair pathway for the processing of small base lesions, derived from oxidation and alkylation damages. BER is normally defined as DNA repair initiated by lesion-specific DNA glycosylases and completed by either of the two sub-pathways: short-patch BER where only one nucleotide is replaced and long-patch BER where 2-13 nucleotides are replaced. Each sub-pathway of BER relies on the formation of protein complexes that assemble at the site of the DNA lesion and facilitate repair in a coordinated fashion. This process of complex formation appears to provide an increase in specificity and efficiency to the BER pathway, thereby facilitating the maintenance of genome integrity by preventing the accumulation of highly toxic repair intermediates.

## Genes
* pole (125267329): DNA polymerase epsilon catalytic subunit A [K02324; EC 2.7.7.7]
* pole2 (125269193): DNA polymerase epsilon subunit 2 [K02325; EC 2.7.7.7]
* pole3 (125267120): DNA polymerase epsilon subunit 3 [K02326; EC 2.7.7.7]
* pold1 (125279432): DNA polymerase delta catalytic subunit [K02327; EC 2.7.7.7]
* pold2 (125280208): DNA polymerase delta subunit 2 [K02328]
* polb (125280160): DNA polymerase beta [K02330; EC 2.7.7.7, 4.2.99.-]
* polg (125247399): DNA polymerase subunit gamma-1 [K02332; EC 2.7.7.7]
* polg2 (125277548): DNA polymerase gamma 2 [K02333]
* pold3 (125252915): DNA polymerase delta subunit 3 [K03504]
* pold4 (125272225): DNA polymerase delta subunit 4 [K03505]
* pole4 (125256895): DNA polymerase epsilon subunit 4 [K03506; EC 2.7.7.7]
* poll (125272364): DNA polymerase lambda [K03512; EC 2.7.7.7, 4.2.99.-]
* mutyh (125279756): adenine DNA glycosylase [K03575; EC 3.2.2.31]
* ungb (125266810): uracil-DNA glycosylase isoform X1 [K03648; EC 3.2.2.27]
* unga (125267769): uracil DNA glycosylase a isoform X1 [K03648; EC 3.2.2.27]
* mpg (125268960): DNA-3-methyladenine glycosylase [K03652; EC 3.2.2.21]
* ogg1 (125280258): N-glycosylase/DNA lyase isoform X1 [K03660; EC 3.2.2.-, 4.2.99.18]
* zgc:110269 (125251468): flap endonuclease-1 [K04799; EC 3.1.-.-]
* fen1 (125257679): flap endonuclease-1 [K04799; EC 3.1.-.-]
* pcna (125262310): proliferating cell nuclear antigen [K04802]
* 125254954: poly(ADP-ribose) glycohydrolase-like [K07759; EC 3.2.1.143]
* parga (125276990): poly(ADP-ribose) glycohydrolase isoform X1 [K07759; EC 3.2.1.143]
* 125249441: bifunctional polynucleotide phosphatase/kinase-like [K08073; EC 3.1.3.32, 2.7.1.78]
* 125246786: endonuclease 8-like 1 [K10567; EC 3.2.2.-, 4.2.99.18]
* 125246787: endonuclease 8-like 1 [K10567; EC 3.2.2.-, 4.2.99.18]
* neil3 (125258738): endonuclease 8-like 3 isoform X1 [K10569; EC 3.2.2.-, 4.2.99.18]
* lig1 (125250906): LOW QUALITY PROTEIN: DNA ligase 1 [K10747; EC 6.5.1.1, 6.5.1.6, 6.5.1.7]
* rfc1 (125273160): replication factor C subunit 1 [K10754]
* rfc2 (125253310): replication factor C subunit 2 [K10755]
* rfc4 (125274480): replication factor C subunit 4 [K10755]
* rfc3 (125262750): replication factor C subunit 3 isoform X1 [K10756]
* rfc5 (125267324): replication factor C subunit 5 isoform X1 [K10756]
* apex1 (125244646): DNA-(apurinic or apyrimidinic site) endonuclease isoform X1 [K10771; EC 3.1.11.2]
* si:ch211-141o9.10 (125255057): LOW QUALITY PROTEIN: probable endonuclease 4 [K10771; EC 3.1.11.2]
* nthl1 (125271762): endonuclease III-like protein 1 isoform X1 [K10773; EC 3.2.2.-, 4.2.99.18]
* lig3 (125267699): DNA ligase 3 [K10776; EC 6.5.1.1]
* parp2 (125251659): poly [ADP-ribose] polymerase 2 isoform X1 [K10798, K28005; EC 2.4.2.-, 2.4.2.30]
* 125270552: protein mono-ADP-ribosyltransferase PARP4-like isoform X1 [K10798; EC 2.4.2.-]
* 125270553: LOW QUALITY PROTEIN: protein mono-ADP-ribosyltransferase PARP4-like [K10798; EC 2.4.2.-]
* parp3 (125273830): LOW QUALITY PROTEIN: protein mono-ADP-ribosyltransferase PARP3 [K10798; EC 2.4.2.-]
* smug1 (125263691): single-strand selective monofunctional uracil DNA glycosylase [K10800; EC 3.2.2.-]
* mbd4 (125280564): methyl-CpG-binding domain protein 4 [K10801; EC 3.2.2.-]
* hmgb1b (125249530): high mobility group protein B1b [K10802]
* hmgb1a (125261279): high mobility group protein B1a [K10802]
* xrcc1 (125243420): DNA-repair protein XRCC1 [K10803]
* xndc1n (125252688): DNA-repair protein XRCC1 [K10803]
* tdp1 (125268506): tyrosyl-DNA phosphodiesterase 1 [K10862; EC 3.1.4.-]
* aptx (125271853): aprataxin isoform X1 [K10863; EC 3.6.1.70, 3.6.1.71, 3.6.1.72]
* adprs (125268868): ADP-ribosylhydrolase ARH3 [K11687; EC 3.2.1.143]
* tdg.2 (125247087): G/T mismatch-specific thymine DNA glycosylase isoform X1 [K20813; EC 3.2.2.29]
* tdg.1 (125247443): thymine DNA glycosylase, tandem duplicate 1 isoform X1 [K20813; EC 3.2.2.29]
* 125278426: poly [ADP-ribose] polymerase 1-like [K24070; EC 2.4.2.30]
